# C.cajan_18948 targets

Organism: Cajanus cajan
Source: PlantRegMap
Method: promoter motif matches that lie in conserved elements or pass the FunTFBS conservation filter

Targets with a functional binding site (FunTFBS) (14):
C.cajan_01782, C.cajan_03886, C.cajan_07640, C.cajan_08096, C.cajan_11272, C.cajan_11969, C.cajan_15352, C.cajan_15868, C.cajan_17579, C.cajan_21248, C.cajan_23705, C.cajan_33620, C.cajan_36786, C.cajan_43840

Targets with a motif in a conserved element (107):
C.cajan_01040, C.cajan_01705, C.cajan_01706, C.cajan_01726, C.cajan_02253, C.cajan_02271, C.cajan_02305, C.cajan_02503, C.cajan_03018, C.cajan_03102, C.cajan_03573, C.cajan_03979, C.cajan_05155, C.cajan_05549, C.cajan_05805, C.cajan_06267, C.cajan_06268, C.cajan_07327, C.cajan_08205, C.cajan_08277, C.cajan_08549, C.cajan_08970, C.cajan_09901, C.cajan_09974, C.cajan_10120,
C.cajan_10165, C.cajan_10286, C.cajan_11597, C.cajan_11942, C.cajan_12254, C.cajan_12683, C.cajan_12873, C.cajan_13641, C.cajan_14114, C.cajan_14499, C.cajan_14607, C.cajan_17021, C.cajan_17200, C.cajan_17218, C.cajan_17872, C.cajan_18343, C.cajan_18650, C.cajan_18734, C.cajan_18757, C.cajan_19581, C.cajan_20039, C.cajan_20280, C.cajan_20560, C.cajan_20761, C.cajan_20776,
C.cajan_21215, C.cajan_21530, C.cajan_22027, C.cajan_22766, C.cajan_22873, C.cajan_22978, C.cajan_22994, C.cajan_23837, C.cajan_24650, C.cajan_24755, C.cajan_24772, C.cajan_24852, C.cajan_25003, C.cajan_25470, C.cajan_26107, C.cajan_26209, C.cajan_26473, C.cajan_26949, C.cajan_27249, C.cajan_27312, C.cajan_28145, C.cajan_28600, C.cajan_29100, C.cajan_29743, C.cajan_30134,
C.cajan_30688, C.cajan_30996, C.cajan_31482, C.cajan_31874, C.cajan_32816, C.cajan_32821, C.cajan_32987, C.cajan_33597, C.cajan_35404, C.cajan_35468, C.cajan_36134, C.cajan_36592, C.cajan_37578, C.cajan_38000, C.cajan_38078, C.cajan_38595, C.cajan_38601, C.cajan_38876, C.cajan_39983, C.cajan_40507, C.cajan_40845, C.cajan_41528, C.cajan_41844, C.cajan_42695, C.cajan_43161,
C.cajan_43610, C.cajan_43923, C.cajan_45118, C.cajan_45392, C.cajan_45899, C.cajan_46853, C.cajan_48036
